Heme A biosynthesis in Pararhodobacter oceanensis

Class: Porphyrin-containing compound metabolism. Proteins placed by automatic annotation (unreviewed entries).

Sub-pathway: heme A from heme O
Step 1 of 1: heme a synthase (EC 1.17.99.9). Genes: ctaA (DDE20_10970, A0A2T8HTE5)
  Fe(II)-heme o + 2 A + H2O = Fe(II)-heme a + 2 AH2 [RHEA:63388]
